Organism: Lolium perenne
Source: MapMan bin assignment (PLAZA 5.0)

Genes assigned to this bin (1):
- V3.Lp_chr4_0G15412

MapMan bin: Cytoskeleton organisation > microfilament network > actin polymerisation > Arp2/3 actin polymerization initiation complex > component ArpC5
Identifier: 20.2.2.1.7
Parent bin: Cytoskeleton organisation > microfilament network > actin polymerisation > Arp2/3 actin polymerization initiation complex
